L-lysine degradation via saccharopine pathway in Pseudomonas protegens Pf-5

Class: Amino-acid degradation. Proteins placed by automatic annotation (unreviewed entries).

Sub-pathway: glutaryl-CoA from L-lysine
Step 6 of 6: dihydrolipoyllysine-residue succinyltransferase (EC 2.3.1.61). Genes: sucB (PFL_1719, Q4KFY8)
  N(6)-[(R)-dihydrolipoyl]-L-lysyl-[protein] + succinyl-CoA = N(6)-[(R)-S(8)-succinyldihydrolipoyl]-L-lysyl-[protein] + CoA [RHEA:15213]
